A KEGG organism pathway
Organism: Phodopus roborovskii (desert hamster) (Eukaryotes > Animals > Mammals > Rodents)
Genes are placed on KEGG's reference pathway by orthology. The organism may not use every step.

[Reaction sequence 1]
1. Acetyl-CoA + Oxaloacetate <=> Citrate. Citrate + CoA <=> Acetyl-CoA + H2O + Oxaloacetate (R00351, EC 2.3.3.1). Catalysed by citrate synthase: Cs (127215633).
2. Citrate <=> Isocitrate. Citrate <=> cis-Aconitate + H2O (R01325, EC 4.2.1.3). Catalysed by aconitate hydratase: Aco1 (127224501), Aco2 (127225835). Then: Isocitrate <=> cis-Aconitate + H2O (R01900, EC 4.2.1.3). Catalysed by aconitate hydratase: Aco1, Aco2. Alternatively: Citrate <=> Isocitrate (R01324, EC 4.2.1.3). Catalysed by aconitate hydratase: Aco1, Aco2.
3. Isocitrate => 2-Oxoglutarate. Isocitrate + NADP+ <=> Oxalosuccinate + NADPH + H+ (R01899, EC 1.1.1.42). Catalysed by isocitrate dehydrogenase: Idh1 (127226387), Idh2 (127238160). Then: Oxalosuccinate <=> 2-Oxoglutarate + CO2 (R00268, EC 1.1.1.42). Catalysed by isocitrate dehydrogenase: Idh1, Idh2. Alternatively: Isocitrate + NADP+ <=> 2-Oxoglutarate + CO2 + NADPH + H+ (R00267, EC 1.1.1.42). Catalysed by isocitrate dehydrogenase: Idh1, Idh2. Alternatively: Isocitrate + NAD+ <=> 2-Oxoglutarate + CO2 + NADH + H+ (R00709, EC 1.1.1.41). Catalysed by isocitrate dehydrogenase (NAD+): Idh3g (127217342), Idh3b (127221451), Idh3a (127231760).
4. 2-Oxoglutarate + Enzyme N6-(lipoyl)lysine => [Dihydrolipoyllysine-residue succinyltransferase] S-succinyldihydrolipoyllysine. 2-Oxoglutarate + Thiamin diphosphate <=> 3-Carboxy-1-hydroxypropyl-ThPP + CO2 (R00621, EC 1.2.4.2). Catalysed by 2-oxoglutarate dehydrogenase E1 component: Ogdh (127233877), Ogdhl (127235296). Then: 3-Carboxy-1-hydroxypropyl-ThPP + Enzyme N6-(lipoyl)lysine <=> [Dihydrolipoyllysine-residue succinyltransferase] S-succinyldihydrolipoyllysine + Thiamin diphosphate (R03316, EC 1.2.4.2). Catalysed by 2-oxoglutarate dehydrogenase E1 component: Ogdh, Ogdhl. Alternatively: 2-Oxoglutarate + Enzyme N6-(lipoyl)lysine <=> [Dihydrolipoyllysine-residue succinyltransferase] S-succinyldihydrolipoyllysine + CO2 (R01700, EC 1.2.4.2). Catalysed by 2-oxoglutarate dehydrogenase E1 component: Ogdh, Ogdhl.
5. [Dihydrolipoyllysine-residue succinyltransferase] S-succinyldihydrolipoyllysine <=> Succinyl-CoA + Enzyme N6-(dihydrolipoyl)lysine. Succinyl-CoA + Enzyme N6-(dihydrolipoyl)lysine <=> CoA + [Dihydrolipoyllysine-residue succinyltransferase] S-succinyldihydrolipoyllysine (R02570, EC 2.3.1.61). Catalysed by 2-oxoglutarate dehydrogenase E2 component (dihydrolipoamide succinyltransferase): Dlst (127230982).
6. Enzyme N6-(dihydrolipoyl)lysine <=> Enzyme N6-(lipoyl)lysine. Enzyme N6-(dihydrolipoyl)lysine + NAD+ <=> Enzyme N6-(lipoyl)lysine + NADH + H+ (R07618, EC 1.8.1.4). Catalysed by dihydrolipoyl dehydrogenase: Dld (127214862).
7. Succinyl-CoA <=> Succinate. GTP + Succinate + CoA <=> GDP + Orthophosphate + Succinyl-CoA (R00432, EC 6.2.1.4). Catalysed by succinyl-CoA synthetase alpha subunit: Suclg1 (127235591); succinyl-CoA synthetase beta subunit: Sucla2 (127230184), Suclg2 (127235945). Alternatively: ITP + Succinate + CoA <=> IDP + Orthophosphate + Succinyl-CoA (R00727, EC 6.2.1.4). Catalysed by succinyl-CoA synthetase alpha subunit: Suclg1; succinyl-CoA synthetase beta subunit: Sucla2, Suclg2.
8. Succinate <=> Fumarate. Quinone + Succinate <=> Hydroquinone + Fumarate (R02164, EC 1.3.5.1). Catalysed by succinate dehydrogenase (ubiquinone) flavoprotein subunit: Sdha (127220879); succinate dehydrogenase (ubiquinone) iron-sulfur subunit: Sdhb (127213191), 127214858, 127234957; succinate dehydrogenase (ubiquinone) cytochrome b560 subunit: Sdhc (127223562); succinate dehydrogenase (ubiquinone) membrane anchor subunit: 127222110, Sdhd (127231714).
9. Fumarate <=> (S)-Malate. (S)-Malate <=> Fumarate + H2O (R01082, EC 4.2.1.2). Catalysed by fumarate hydratase, class II: Fh (127223655).
10. (S)-Malate <=> Oxaloacetate. (S)-Malate + NAD+ <=> Oxaloacetate + NADH + H+ (R00342, EC 1.1.1.37). Catalysed by malate dehydrogenase: Mdh1 (127233968); malate dehydrogenase: Mdh2 (127236960).

[Reaction sequence 2]
1. Pyruvate + Thiamin diphosphate => 2-(alpha-Hydroxyethyl)thiamine diphosphate. Pyruvate + Thiamin diphosphate <=> 2-(alpha-Hydroxyethyl)thiamine diphosphate + CO2 (R00014, EC 1.2.4.1). Catalysed by pyruvate dehydrogenase E1 component subunit alpha: Pdha1 (127217899), 127229369; pyruvate dehydrogenase E1 component subunit beta: 127230144, Pdhb (127238207).
2. 2-(alpha-Hydroxyethyl)thiamine diphosphate + Enzyme N6-(lipoyl)lysine <=> [Dihydrolipoyllysine-residue acetyltransferase] S-acetyldihydrolipoyllysine + Thiamin diphosphate (R03270, EC 1.2.4.1). Catalysed by pyruvate dehydrogenase E1 component subunit alpha: Pdha1, 127229369; pyruvate dehydrogenase E1 component subunit beta: 127230144, Pdhb.
3. [Dihydrolipoyllysine-residue acetyltransferase] S-acetyldihydrolipoyllysine <=> Acetyl-CoA + Enzyme N6-(dihydrolipoyl)lysine. Acetyl-CoA + Enzyme N6-(dihydrolipoyl)lysine <=> CoA + [Dihydrolipoyllysine-residue acetyltransferase] S-acetyldihydrolipoyllysine (R02569, EC 2.3.1.12). Catalysed by pyruvate dehydrogenase E2 component (dihydrolipoyllysine-residue acetyltransferase): Dlat (127231718).
- Alternative to steps 1-3: Pyruvate => Acetyl-CoA. Pyruvate + CoA + NAD+ <=> Acetyl-CoA + CO2 + NADH + H+ (R00209, EC 1.2.1.104). Catalysed by pyruvate dehydrogenase E1 component subunit alpha: Pdha1, 127229369; pyruvate dehydrogenase E1 component subunit beta: 127230144, Pdhb; dihydrolipoyl dehydrogenase: Dld; pyruvate dehydrogenase E2 component (dihydrolipoyllysine-residue acetyltransferase): Dlat.
4. Enzyme N6-(dihydrolipoyl)lysine <=> Enzyme N6-(lipoyl)lysine. Reaction R07618 (Dld), as in step 6 of reaction sequence 1.

[Further reactions]
- Acetyl-CoA + Oxaloacetate <=> Citrate. ATP + Citrate + CoA <=> ADP + Orthophosphate + Acetyl-CoA + Oxaloacetate (R00352, EC 2.3.3.8). Catalysed by ATP citrate (pro-S)-lyase: Acly (127215956), 127231072.
- Oxaloacetate => Phosphoenolpyruvate. GTP + Oxaloacetate <=> GDP + Phosphoenolpyruvate + CO2 (R00431, EC 4.1.1.32). Catalysed by phosphoenolpyruvate carboxykinase (GTP): Pck1 (127222798), Pck2 (127230385).
- Oxaloacetate => Phosphoenolpyruvate. ITP + Oxaloacetate <=> IDP + Phosphoenolpyruvate + CO2 (R00726, EC 4.1.1.32). Catalysed by phosphoenolpyruvate carboxykinase (GTP): Pck1, Pck2.
- Pyruvate => Oxaloacetate. ATP + Pyruvate + HCO3- <=> ADP + Orthophosphate + Oxaloacetate (R00344, EC 6.4.1.1). Catalysed by pyruvate carboxylase: Pc (127228651).

Name of this pathway: Citrate cycle (TCA cycle) - Phodopus roborovskii (desert hamster)
KEGG pathway prob00020
Class: Metabolism > Carbohydrate metabolism

[Modules complete in this genome]
- Citrate cycle, first carbon oxidation, oxaloacetate => 2-oxoglutarate (M00010)
- Citrate cycle, second carbon oxidation, 2-oxoglutarate => oxaloacetate (M00011)
- Gluconeogenesis, oxaloacetate => fructose-6P (M00003)
- Citrate cycle (TCA cycle, Krebs cycle) (M00009)
- Pyruvate oxidation, pyruvate => acetyl-CoA (M00307)
